Organism: Amborella trichopoda

Inferred computationally, by protein orthology, from the curated rice pathway; names of forms and residue numbers follow that pathway's proteins.

Steps (the source gives no order):

(1) indole-3-acetyl-ala+H2O->indole-3-acetate+L-alanine
Equation: indole-3-acetyl-ala + H2O => IAA + L-Ala
Location: cytosol
Enzyme or catalyst: IAA-amino acid hydrolase, hydrolase activity, acting on carbon-nitrogen (but not peptide) bonds, in linear amides (EC 3.5.1)
Where:
  indole-3-acetyl-ala = N-(indole-3-acetyl)-L-alanine
  IAA = indole-3-acetic acid
  L-Ala = L-alanine zwitterion
  IAA-amino acid hydrolase = any of IAR3, ILL3, LOC18429035

(2) indole-3-acetyl-leu+H2O->indole-3-acetate+L-leucine
Equation: indole-3-acetyl-leu + H2O => L-Leu + IAA
Location: cytosol
Where:
  indole-3-acetyl-leu = N-(indole-3-acetyl)-L-leucine
  L-Leu = L-leucine zwitterion

Participating genes (3): IAR3, ILL3, LOC18429035

Name of the pathway: IAA biosynthesis II
Plant Reactome R-ATR-1119580; GO: indoleacetic acid conjugate metabolic process (GO:0033473)

Part of: Hormone signaling, transport, and metabolism